CMP-3-deoxy-D-manno-octulosonate biosynthesis in Sphingobacterium athyrii

Class: Nucleotide-sugar biosynthesis. Proteins placed by automatic annotation (unreviewed entries).

Sub-pathway: CMP-3-deoxy-D-manno-octulosonate from 3-deoxy-D-manno-octulosonate and CTP
Step 1 of 1: 3-deoxy-manno-octulosonate cytidylyltransferase (EC 2.7.7.38). Genes: kdsB (DCO56_10435, A0A363NWY9)
  3-deoxy-alpha-D-manno-oct-2-ulosonate + CTP = CMP-3-deoxy-beta-D-manno-octulosonate + diphosphate [RHEA:23448]
